Fatty acid biosynthesis in Halarsenatibacter silvermanii

Class: Lipid metabolism. Proteins placed by automatic annotation (unreviewed entries).

Member: beta-ketoacyl-[acyl-carrier-protein] synthase III (EC 2.3.1.180); branched-chain beta-ketoacyl-[acyl-carrier-protein] synthase (EC 2.3.1.300). Genes: fabH (SAMN04488692_11122, A0A1G9NTE8)
  malonyl-[ACP] + acetyl-CoA + H(+) = 3-oxobutanoyl-[ACP] + CO2 + CoA [RHEA:12080]
  2-methylpropanoyl-CoA + malonyl-[ACP] + H(+) = 4-methyl-3-oxopentanoyl-[ACP] + CO2 + CoA [RHEA:42268]
  3-methylbutanoyl-CoA + malonyl-[ACP] + H(+) = 5-methyl-3-oxohexanoyl-[ACP] + CO2 + CoA [RHEA:42272]
  (2S)-2-methylbutanoyl-CoA + malonyl-[ACP] + H(+) = (4S)-4-methyl-3-oxohexanoyl-[ACP] + CO2 + CoA [RHEA:42276]
Member: 3-oxoacyl-[acyl-carrier-protein] reductase (EC 1.1.1.100). Genes: SAMN04488692_11125 (A0A1G9NT98)
  a (3R)-hydroxyacyl-[ACP] + NADP(+) = a 3-oxoacyl-[ACP] + NADPH + H(+) [RHEA:17397]
Member: beta-ketoacyl-[acyl-carrier-protein] synthase I (EC 2.3.1.41); beta-ketoacyl-[acyl-carrier-protein] synthase II (EC 2.3.1.179). Genes: SAMN04488692_11127 (A0A1G9NV63)
  a fatty acyl-[ACP] + malonyl-[ACP] + H(+) = a 3-oxoacyl-[ACP] + holo-[ACP] + CO2 [RHEA:22836]
  (9Z)-hexadecenoyl-[ACP] + malonyl-[ACP] + H(+) = 3-oxo-(11Z)-octadecenoyl-[ACP] + holo-[ACP] + CO2 [RHEA:55040]
Other members. Genes: acpP (SAMN04488692_11126, A0A1G9NTC8)
